Protein translocation > mitochondrion > inner mitochondrion membrane TIM translocation system > phosphatase component Tim50
Olea europaea, MapMan bin assignment (PLAZA 5.0)

Identifier: 23.2.3.7
Parent bin: Protein translocation > mitochondrion > inner mitochondrion membrane TIM translocation system

Genes assigned to this bin (3):
- Oeu057092.3
- Oeu041433.1
- Oeu014350.1
